Organism: Vibrio inusitatus NBRC 102082. Proteins placed by automatic annotation (unreviewed entries).

Sub-pathway: (R)-lactate from methylglyoxal
Step 1 of 2: lactoylglutathione lyase (EC 4.4.1.5). Genes: VIN01S_07890 (A0A4Y3HSJ7), gloA (VIN01S_24690, A0A4Y3HX99)
  (R)-S-lactoylglutathione = methylglyoxal + glutathione [RHEA:19069]
Step 2 of 2: hydroxyacylglutathione hydrolase (EC 3.1.2.6). Genes: gloB (VIN01S_01760, A0A4Y3HRI0)
  an S-(2-hydroxyacyl)glutathione + H2O = a 2-hydroxy carboxylate + glutathione + H(+) [RHEA:21864]

Pathway: methylglyoxal degradation (secondary metabolite metabolism) in Vibrio inusitatus NBRC 102082.
